# Viral life cycle - HIV-1 - Portunus trituberculatus (swimming crab)
KEGG pathway ptru03250
Organism: Portunus trituberculatus (swimming crab) (Eukaryotes > Animals > other Arthropods > Crustaceans)
Projected from a reference pathway through KEGG orthologs, so not all of it need apply to this organism.
Class: Genetic Information Processing > Information processing in viruses

Interactions and regulation (reference wiring, genes placed by orthology)
- 123506636 [HGS] binds TSG101.
- 123516238 [PPIA] binds Tnpo-SR.
- Tnpo-SR binds Cpsf6.
- Cpsf6 binds Tnpo-SR.
- Tnpo-SR binds 123516238 [PPIA].
- Ran/123520171 [RAN] binds emb.
- 123510164 [CDK9]/123516050 [CDK9] phosphorylates Nelf-A group (Nelf-A, NELF-B, TH1, Nelf-E) and spt4/Spt5.

Genes
- BicD (123512565): LOW QUALITY PROTEIN: protein bicaudal D-like [K18739]
- 123518956: deoxynucleoside triphosphate triphosphohydrolase SAMHD1-like isoform X1 [K22544; EC 3.1.5.-]
- 123519224: deoxynucleoside triphosphate triphosphohydrolase SAMHD1-like [K22544; EC 3.1.5.-]
- 123503492: putative peptidyl-prolyl cis-trans isomerase dodo [K09578; EC 5.2.1.8]
- Snr1 (123502110): LOW QUALITY PROTEIN: SWI/SNF-related matrix-associated actin-dependent regulator of chromatin subfamily B member 1-like [K11648]
- 123516238: peptidyl-prolyl cis-trans isomerase A1-like [K03767; EC 5.2.1.8]
- Cpsf6 (123507339): LOW QUALITY PROTEIN: cleavage and polyadenylation specificity factor subunit 6-like [K14398]
- Tnpo-SR (123501207): transportin-3-like isoform X1 [K15436]
- 123506113: nuclear pore complex protein Nup153-like [K14296]
- nej (123498482): CREB-binding protein-like isoform X1 [K04498; EC 2.3.1.48]
- Gcn5 (123507097): histone acetyltransferase KAT2A-like isoform X1 [K06062; EC 2.3.1.48]
- 123510164: cyclin-dependent kinase 9-like isoform X1 [K02211; EC 2.7.11.22, 2.7.11.23]
- 123516050: cyclin-dependent kinase 9-like [K02211; EC 2.7.11.22, 2.7.11.23]
- CycT (123515673): cyclin-T2-like [K15188]
- Su(Tpl) (123516476): RNA polymerase II elongation factor Ell-like isoform X1 [K15183]
- 123503121: protein ENL-like isoform X1 [K15187]
- Nelf-A (123502606): LOW QUALITY PROTEIN: negative elongation factor A-like [K15179]
- NELF-B (123519405): negative elongation factor B-like [K15180]
- TH1 (123511499): LOW QUALITY PROTEIN: negative elongation factor D-like [K15181]
- Nelf-E (123520494): negative elongation factor E-like [K15182]
- spt4 (123503766): transcription elongation factor SPT4-A-like [K15171]
- Spt5 (123517449): transcription elongation factor SPT5-like isoform X1 [K15172]
- emb (123507156): exportin-1-like isoform X1 [K14290]
- Ran (123509074): LOW QUALITY PROTEIN: GTP-binding nuclear protein Ran-like [K07936]
- 123520171: GTP-binding nuclear protein Ran-like [K07936]
- 123507880: uncharacterized protein LOC123507880 isoform X1 [K01349; EC 3.4.21.75]
- 123512313: proprotein convertase subtilisin/kexin type 4-like [K01349; EC 3.4.21.75]
- 123515370: LOW QUALITY PROTEIN: furin-like protease 1, isoforms 1/1-X/2 [K01349; EC 3.4.21.75]
- 123515847: furin-like protease 2 [K01349; EC 3.4.21.75]
- 123506636: hepatocyte growth factor-regulated tyrosine kinase substrate-like [K12182]
- TSG101 (123512647): LOW QUALITY PROTEIN: tumor susceptibility gene 101 protein-like [K12183]
- 123519282: charged multivesicular body protein 6-A-like [K12195]
- shrb (123512428): charged multivesicular body protein 4c-like [K12194]
- ALiX (123506965): programmed cell death 6-interacting protein-like [K12200]
- Vps4 (123512448): vacuolar protein sorting-associated protein 4-like [K12196]
